MapMan bin: Solute transport > primary active transport > P-type ATPase superfamily > P5 family > P5-type cation-transporting ATPase (MIA)
Species: Oryza sativa ssp. japonica
Database: MapMan bin assignment (PLAZA 5.0)
Identifier: 24.1.2.5.1
Parent bin: Solute transport > primary active transport > P-type ATPase superfamily > P5 family

Genes assigned to this bin (1):
- LOC4338738 (probable manganese-transporting ATPase PDR2)
